Organism: Pseudoduganella violacea. Proteins placed by automatic annotation (unreviewed entries).

Member: glutathione gamma-glutamate hydrolase (EC 3.4.19.13); gamma-glutamyltransferase (EC 2.3.2.2). Genes: FHS03_002636 (A0A7W5FU86)
  glutathione + H2O = L-cysteinylglycine + L-glutamate [RHEA:28807]
  an N-terminal (5-L-glutamyl)-[peptide] + an alpha-amino acid = 5-L-glutamyl amino acid + an N-terminal L-alpha-aminoacyl-[peptide] [RHEA:23904]
  an S-substituted glutathione + H2O = an S-substituted L-cysteinylglycine + L-glutamate [RHEA:59468]

Pathway: glutathione metabolism (sulfur metabolism) in Pseudoduganella violacea.
